AGORA2 Paeniclostridium sordellii W10: Methionine and cysteine metabolism
Organism: Paeniclostridium sordellii W10
12 reactions and 14 genes.
Reactions are grouped by the subsystem they have in other AGORA2 strains.

reaction | equation | compartment | EC | gene rule | PMID
AHC: Adenosylhomocysteinase | S-Adenosyl-L-homocysteine + H2O ⇌ Adenosine + L-homocysteine | cytoplasm | 3.3.1.1 | Paeniclostridium_sordellii_W10__.RAST.CDS.1013 | -
METSr: 5-MethyltetrahydrofolateL-homocysteine S-methyltransferase | 5-Methyltetrahydrofolate + L-homocysteine ⇌ H+ + L-methionine + 5,6,7,8-Tetrahydrofolate | cytoplasm | 2.1.1.13 | Paeniclostridium_sordellii_W10__.RAST.CDS.2308 | -
METAT: Methionine Adenosyltransferase | ATP + H2O + L-methionine → S-Adenosyl-L-methionine + phosphate + Diphosphate | cytoplasm | 2.5.1.6 | Paeniclostridium_sordellii_W10__.RAST.CDS.3750 or Paeniclostridium_sordellii_W10__.RAST.CDS.937 | -
METGL: methionine g lyase | H2O + L-methionine → 2-Oxobutanoate + Methanethiol + Ammonium | cytoplasm | 4.4.1.11 | - | -
METSOXR1r: L-methionine-S-oxide reductase, reversible | L-Methionine Sulfoxide + Reduced thioredoxin ⇌ H2O + L-methionine + Oxidized thioredoxin | cytoplasm | 1.8.4.13, 1.8.4.14 | Paeniclostridium_sordellii_W10__.RAST.CDS.3667 | -
CYSS3r: cysteine synthase (Thiosulfate) | O-Acetyl-L-serine + Reduced thioredoxin + thiosulfate(2-) ⇌ Acetate + L-cysteine + H+ + Sulfite + Oxidized thioredoxin | cytoplasm | 2.5.1.47 | Paeniclostridium_sordellii_W10__.RAST.CDS.218 | -
CYSDS: Cysteine Desulfhydrase | L-cysteine + H2O → Hydrogen sulfide + Ammonium + Pyruvate | cytoplasm | 4.4.1.1 | Paeniclostridium_sordellii_W10__.RAST.CDS.1954 | -
CYSS: cysteine synthase | O-Acetyl-L-serine + Hydrogen sulfide → Acetate + L-cysteine + H+ | cytoplasm | 2.5.1.47 | Paeniclostridium_sordellii_W10__.RAST.CDS.218 | -
AHCYSNS_r: S-adenosylhomocysteine nucleosidase reversible | S-Adenosyl-L-homocysteine + H2O ⇌ Adenine + S-Ribosyl-L-homocysteine | cytoplasm | 3.2.2.9 | (Paeniclostridium_sordellii_W10__.RAST.CDS.2593 or Paeniclostridium_sordellii_W10__.RAST.CDS.621 or Paeniclostridium_sordellii_W10__.RAST.CDS.883 or Paeniclostridium_sordellii_W10__.RAST.CDS.730) and (Paeniclostridium_sordellii_W10__.RAST.CDS.2593 or Paeniclostridium_sordellii_W10__.RAST.CDS.883 or Paeniclostridium_sordellii_W10__.RAST.CDS.730 or Paeniclostridium_sordellii_W10__.RAST.CDS.621) | -
CYSTL: cystathionine b-lyase | L-cystathionine + H2O → L-homocysteine + Ammonium + Pyruvate | cytoplasm | 4.4.1.8 | Paeniclostridium_sordellii_W10__.RAST.CDS.1954 | -
SERATi: Serine acetyltransferase (EC 2.3.1.30) | Acetyl-CoA + L-serine → O-Acetyl-L-serine + CoA | cytoplasm | 2.3.1.30 | Paeniclostridium_sordellii_W10__.RAST.CDS.217 | -
r0060: L-Serine Ammonia-Lyase Ec:4.3.1.17 | L-serine → Ammonium + Pyruvate | cytoplasm | 4.3.1.17 | Paeniclostridium_sordellii_W10__.RAST.CDS.1199 and Paeniclostridium_sordellii_W10__.RAST.CDS.1198 | -

Genes: Paeniclostridium_sordellii_W10__.RAST.CDS.1013, Paeniclostridium_sordellii_W10__.RAST.CDS.2593, Paeniclostridium_sordellii_W10__.RAST.CDS.621, Paeniclostridium_sordellii_W10__.RAST.CDS.883, Paeniclostridium_sordellii_W10__.RAST.CDS.730, Paeniclostridium_sordellii_W10__.RAST.CDS.1954, Paeniclostridium_sordellii_W10__.RAST.CDS.218, Paeniclostridium_sordellii_W10__.RAST.CDS.3750, Paeniclostridium_sordellii_W10__.RAST.CDS.937, Paeniclostridium_sordellii_W10__.RAST.CDS.3667, Paeniclostridium_sordellii_W10__.RAST.CDS.2308, Paeniclostridium_sordellii_W10__.RAST.CDS.217, Paeniclostridium_sordellii_W10__.RAST.CDS.1199, Paeniclostridium_sordellii_W10__.RAST.CDS.1198